PpGpp biosynthesis in Tepidanaerobacter syntrophicus

Class: Purine metabolism. Proteins placed by automatic annotation (unreviewed entries).

Sub-pathway: ppGpp from GTP
Step 1 of 2: GTP diphosphokinase (EC 2.7.6.5). Genes: TSYNT_9347 (A0A0U9HIV2)
  GTP + ATP = guanosine 3'-diphosphate 5'-triphosphate + AMP [RHEA:22088]
